Lelliottia_amnigena_S16_bc16_testmultiplegenomes (TheMEMOLab/SalmonMicrobialGenomeAtlas_SMGA): Pyruvate metabolism
Organism: Lelliottia amnigena
13 reactions and 25 genes.
The model file names no subsystems; reactions are grouped by the subsystem or pathway that their identifiers have in BiGG, VMH, KEGG or MetaCyc, so a group may be only a fragment of its pathway.

1. Acetyl phosphate phosphohydrolase, EC 3.6.1.7
   H2O + Acetyl phosphate => H+ + Phosphate + Acetate  (cytosol)
   Genes: Lelliottia_amnigena_S16_bc16__testmultiplegenomes.RAST.CDS.3482 or Lelliottia_amnigena_S16_bc16__testmultiplegenomes.RAST.CDS.810

2. S lactaldehyde NAD plus oxidoreductase, EC 1.2.1.-, 1.2.1.21, 1.2.1.22
   H2O + NAD+ + L-Lactaldehyde <=> 2 H+ + NADH + L-Lactate  (cytosol)
   Genes: Lelliottia_amnigena_S16_bc16__testmultiplegenomes.RAST.CDS.2486 or (Lelliottia_amnigena_S16_bc16__testmultiplegenomes.RAST.CDS.115 or Lelliottia_amnigena_S16_bc16__testmultiplegenomes.RAST.CDS.116) or Lelliottia_amnigena_S16_bc16__testmultiplegenomes.RAST.CDS.2224

3. S Lactate ferricytochrome c 2 oxidoreductase, EC 1.1.2.3
   L-Lactate + 2 Ferricytochrome c-553 <=> 2 H+ + Pyruvate + 2 Ferrocytochrome c-553  (cytosol)
   Genes: Lelliottia_amnigena_S16_bc16__testmultiplegenomes.RAST.CDS.2241

4. ATP pyruvate water phosphotransferase, EC 2.7.9.2
   ATP + H2O + Pyruvate => 3 H+ + Phosphate + AMP + Phosphoenolpyruvate  (cytosol)
   Genes: Lelliottia_amnigena_S16_bc16__testmultiplegenomes.RAST.CDS.480 or Lelliottia_amnigena_S16_bc16__testmultiplegenomes.RAST.CDS.479

5. phosphate oxaloacetate carboxy lyase adding phosphatephosphoenolpyruvate forming, EC 4.1.1.31
   H+ + Phosphate + Oxaloacetate <=> H2O + CO2 + Phosphoenolpyruvate  (cytosol)
   Genes: Lelliottia_amnigena_S16_bc16__testmultiplegenomes.RAST.CDS.2537

6. Acetyl CoA formate C acetyltransferase, EC 2.3.1.54
   Pyruvate + CoA => Acetyl-CoA + Formate  (cytosol)
   Genes: Lelliottia_amnigena_S16_bc16__testmultiplegenomes.RAST.CDS.883 or Lelliottia_amnigena_S16_bc16__testmultiplegenomes.RAST.CDS.975 or Lelliottia_amnigena_S16_bc16__testmultiplegenomes.RAST.CDS.977 or Lelliottia_amnigena_S16_bc16__testmultiplegenomes.RAST.CDS.976 or Lelliottia_amnigena_S16_bc16__testmultiplegenomes.RAST.CDS.3070

7. acetyl CoA glyoxylate C acetyltransferase thioester hydrolysing carboxymethyl forming, EC 2.3.3.9, 4.1.3.2
   H2O + Acetyl-CoA + Glyoxylate => H+ + CoA + L-Malate  (cytosol)
   Genes: Lelliottia_amnigena_S16_bc16__testmultiplegenomes.RAST.CDS.2136

8. S malate NAD plus oxidoreductase decarboxylating, EC 1.1.1.38, 1.1.1.39
   NAD+ + L-Malate => CO2 + Pyruvate + NADH  (cytosol)
   Genes: Lelliottia_amnigena_S16_bc16__testmultiplegenomes.RAST.CDS.4887 or Lelliottia_amnigena_S16_bc16__testmultiplegenomes.RAST.CDS.4888

9. Lactate NAD plus oxidoreductase, EC 1.1.1.28
   NAD+ + D-Lactate <=> H+ + Pyruvate + NADH  (cytosol)
   Genes: Lelliottia_amnigena_S16_bc16__testmultiplegenomes.RAST.CDS.144 or Lelliottia_amnigena_S16_bc16__testmultiplegenomes.RAST.CDS.143 or Lelliottia_amnigena_S16_bc16__testmultiplegenomes.RAST.CDS.4047

10. S Malate NADP plus oxidoreductaseoxaloacetate decarboxylating, EC 1.1.1.40
   NADP+ + L-Malate => CO2 + Pyruvate + NADPH  (cytosol)
   Genes: Lelliottia_amnigena_S16_bc16__testmultiplegenomes.RAST.CDS.3794

11. S Malate acceptor oxidoreductase, EC 1.1.5.4
   H+ + FAD + L-Malate <=> Oxaloacetate + FADH2  (cytosol)
   Genes: Lelliottia_amnigena_S16_bc16__testmultiplegenomes.RAST.CDS.3982

12. S Lactoylglutathione hydrolase, EC 3.1.2.6
   H2O + lgt_S => H+ + Reduced glutathione + D-Lactate  (cytosol)
   Genes: Lelliottia_amnigena_S16_bc16__testmultiplegenomes.RAST.CDS.1558

13. S Lactoylglutathione methylglyoxal lyase isomerizing, EC 4.4.1.5
   lgt_S <=> Reduced glutathione + Methylglyoxal  (cytosol)
   Genes: Lelliottia_amnigena_S16_bc16__testmultiplegenomes.RAST.CDS.418